Pathway: Glycine, serine and threonine metabolism - Burkholderiales bacterium YL45
KEGG pathway bbay00260
Organism: Burkholderiales bacterium YL45 (Prokaryotes > Bacteria > Betaproteobacteria > unclassified Burkholderiales)
Derived from the reference map by orthology, which does not show that the pathway is active here.
Class: Metabolism > Amino acid metabolism

Threonine biosynthesis, aspartate => homoserine => threonine (module M00018, complete in this genome):
1. L-Aspartate => 4-Phospho-L-aspartate. ATP + L-Aspartate <=> ADP + 4-Phospho-L-aspartate (R00480, EC 2.7.2.4). Catalysed by aspartate kinase: A4V04_02485.
2. 4-Phospho-L-aspartate => L-Aspartate 4-semialdehyde. L-Aspartate 4-semialdehyde + Orthophosphate + NADP+ <=> 4-Phospho-L-aspartate + NADPH + H+ (R02291, EC 1.2.1.11). Catalysed by aspartate-semialdehyde dehydrogenase: A4V04_03480.
3. L-Aspartate 4-semialdehyde <=> L-Homoserine. L-Homoserine + NAD+ <=> L-Aspartate 4-semialdehyde + NADH + H+ (R01773, EC 1.1.1.3). Catalysed by homoserine dehydrogenase: A4V04_07285. Alternatively: L-Homoserine + NADP+ <=> L-Aspartate 4-semialdehyde + NADPH + H+ (R01775, EC 1.1.1.3). Catalysed by homoserine dehydrogenase: A4V04_07285.
4. L-Homoserine => O-Phospho-L-homoserine. ATP + L-Homoserine <=> ADP + O-Phospho-L-homoserine (R01771, EC 2.7.1.39). Catalysed by homoserine kinase type II: A4V04_04875.
5. O-Phospho-L-homoserine => L-Threonine. O-Phospho-L-homoserine + H2O <=> L-Threonine + Orthophosphate (R01466, EC 4.2.3.1). Catalysed by threonine synthase: A4V04_05065, A4V04_07280.

Serine biosynthesis, glycerate-3P => serine (module M00020, partly present):
1. 3-Phospho-D-glycerate <=> 3-Phosphonooxypyruvate. Reaction R01513. No gene is listed for this step.
2. 3-Phosphonooxypyruvate <=> O-Phospho-L-serine. O-Phospho-L-serine + 2-Oxoglutarate <=> 3-Phosphonooxypyruvate + L-Glutamate (R04173, EC 2.6.1.52). Catalysed by phosphoserine aminotransferase: A4V04_01475.
3. O-Phospho-L-serine => L-Serine. O-Phospho-L-serine + H2O <=> L-Serine + Orthophosphate (R00582, EC 3.1.3.3). Catalysed by phosphoserine phosphatase: A4V04_05415.

Further reactions:
Glycine <=> L-Serine. 5,10-Methylenetetrahydrofolate + Glycine + H2O <=> Tetrahydrofolate + L-Serine (R00945, EC 2.1.2.1). Catalysed by glycine hydroxymethyltransferase: glyA (A4V04_12225).
L-Serine => Pyruvate. L-Serine <=> Pyruvate + Ammonia (R00220, EC 4.3.1.17, 4.3.1.19). Catalysed by L-serine dehydratase: A4V04_05005; threonine dehydratase: A4V04_09575.
Dihydrolipoylprotein => Lipoylprotein. Dihydrolipoylprotein + NAD+ <=> Lipoylprotein + NADH + H+ (R03815, EC 1.8.1.4). Catalysed by dihydrolipoyl dehydrogenase: A4V04_02980.
L-Threonine <=> Glycine. L-Threonine <=> Glycine + Acetaldehyde (R00751, EC 4.1.2.48). Catalysed by threonine aldolase: A4V04_01620, A4V04_04690.
Glycine <=> L-Allothreonine. L-Allothreonine <=> Glycine + Acetaldehyde (R06171, EC 4.1.2.48). Catalysed by threonine aldolase: A4V04_01620, A4V04_04690.
L-Threonine => 2-Oxobutanoate. L-Threonine <=> 2-Oxobutanoate + Ammonia (R00996, EC 4.3.1.19). Catalysed by threonine dehydratase: A4V04_09575.
L-Serine => Phosphatidylserine. CDP-diacylglycerol + L-Serine <=> CMP + Phosphatidylserine (R01800, EC 2.7.8.8). Catalysed by CDP-diacylglycerol---serine O-phosphatidyltransferase: A4V04_03840.
L-Serine => L-Tryptophan. L-Serine + Indoleglycerol phosphate <=> L-Tryptophan + D-Glyceraldehyde 3-phosphate + H2O (R02722, EC 4.2.1.20). Catalysed by tryptophan synthase alpha chain: A4V04_07265; tryptophan synthase beta chain: A4V04_07270.
D-Glycerate => 2-Phospho-D-glycerate. D-Glycerate + ATP <=> 2-Phospho-D-glycerate + ADP (R08572, EC 2.7.1.165). Catalysed by glycerate 2-kinase: A4V04_08820.
2-Phospho-D-glycerate <=> 3-Phospho-D-glycerate (R01518, EC 5.4.2.11). Catalysed by 2,3-bisphosphoglycerate-dependent phosphoglycerate mutase: gpmA (A4V04_09390).

Modules complete in this genome:
Threonine biosynthesis, aspartate => homoserine => threonine (M00018)
